Organism: Brachypodium distachyon
Source: MapMan bin assignment (PLAZA 5.0)

Genes assigned to this bin (3):
- LOC100821654 (1,4-dihydroxy-2-naphthoyl-CoA thioesterase 1)
- LOC100846866 (1,4-dihydroxy-2-naphthoyl-CoA thioesterase 1)
- LOC100826961 (1,4-dihydroxy-2-naphthoyl-CoA thioesterase 1)

MapMan bin: Coenzyme metabolism > phylloquinone biosynthesis > 1,4-dihydroxy-2-naphthoyl-CoA thioesterase (MenH/DHNAT)
Identifier: 7.14.6
Parent bin: Coenzyme metabolism > phylloquinone biosynthesis
